Protoheme biosynthesis in Aspergillus glaucus CBS 516.65

Class: Porphyrin-containing compound metabolism. Proteins placed by automatic annotation (unreviewed entries).

Sub-pathway: protoheme from protoporphyrin-IX
Step 1 of 1: protoporphyrin ferrochelatase (EC 4.98.1.1). Genes: ASPGLDRAFT_135088 (A0A1L9V8R0)
  heme b + 2 H(+) = protoporphyrin IX + Fe(2+) [RHEA:22584]
